Organism: Desulfotomaculum copahuensis. Proteins placed by automatic annotation (unreviewed entries).

Sub-pathway: L-serine from 3-phospho-D-glycerate
Step 1 of 3: phosphoglycerate dehydrogenase (EC 1.1.1.95); 2-oxoglutarate reductase (EC 1.1.1.399). Genes: A6M21_03980 (A0A1B7LI48)
  (2R)-3-phosphoglycerate + NAD(+) = 3-phosphooxypyruvate + NADH + H(+) [RHEA:12641]
  (R)-2-hydroxyglutarate + NAD(+) = 2-oxoglutarate + NADH + H(+) [RHEA:49612]

Pathway: L-serine biosynthesis (amino-acid biosynthesis) in Desulfotomaculum copahuensis.
